Organism: Triticum turgidum
Source: MapMan bin assignment (PLAZA 5.0)

Genes assigned to this bin (22):
TRITD5Bv1G247570, TRITD4Bv1G205780, TRITD6Av1G034190, TRITD2Bv1G011400, TRITD5Bv1G001830, TRITD7Av1G000230, TRITD6Av1G033790, TRITD6Av1G000890, TRITD6Bv1G046580, TRITD7Av1G084970, TRITD2Bv1G191320, TRITD4Av1G261970, TRITD4Av1G261780, TRITD4Av1G262740, TRITD4Av1G001720, TRITD7Av1G000490, TRITD6Bv1G046410, TRITD7Bv1G059450, TRITD6Av1G033480, TRITD5Av1G002550, TRITD5Av1G001820, TRITD6Bv1G046730

MapMan bin: Secondary metabolism > terpenoids > terpene biosynthesis > triterpenoid synthase
Identifier: 9.1.4.3
Parent bin: Secondary metabolism > terpenoids > terpene biosynthesis
